Polyprenyl Metabolism in Jiangella alkaliphila DSM 45079
Subsystem of EMBL GEMs Jiangella alkaliphila DSM 45079, a genome-scale metabolic model of Jiangella alkaliphila DSM 45079. It holds 5 reactions and 2 genes.
The model file names no subsystems; reactions are grouped by the subsystem or pathway that their identifiers have in BiGG, VMH, KEGG or MetaCyc, so a group may be only a fragment of its pathway.

- Farnesyl diphosphate + 7 Isopentenyl diphosphate → 7 Diphosphate + (E,E,E,E,E,E,E,Z,Z) Decaprenyl diphosphate in the cytosol. DCPDPS, no gene assigned.
- Isopentenyl diphosphate + (E,E,E,E,E,E,E,Z,Z) Decaprenyl diphosphate → Diphosphate + Undecaprenyl diphosphate in the cytosol. UDPDPS2, encoded by WP_082155380.1.
- Farnesyl diphosphate + 7 Isopentenyl diphosphate → 7 Diphosphate + All trans Decaprenyl diphosphate in the cytosol. Decaprenyl synthase (EC 2.5.1.91), no gene assigned.
- Isopentenyl diphosphate + All trans Decaprenyl diphosphate → Diphosphate + Undecaprenyl diphosphate in the cytosol. Undecaprenyl-diphosphate synthase, encoded by WP_082155380.1.
- 2-C-methyl-D-erythritol 2,4-cyclodiphosphate + H+ → 1-hydroxy-2-methyl-2-(E)-butenyl 4-diphosphate + H2O in the cytosol. 2C-methyl-D-erythritol 2,4 cyclodiphosphate dehydratase, encoded by WP_046767576.1.